One subsystem of EMBL GEMs Micromonospora inyonensis DSM 46123, a genome-scale metabolic model of Micromonospora inyonensis DSM 46123: 98 reactions and 62 genes.
The model file names no subsystems; reactions are grouped by the subsystem or pathway that their identifiers have in BiGG, VMH, KEGG or MetaCyc, so a group may be only a fragment of its pathway.

reaction | equation | compartment | EC | gene rule | PMID
Adenylate kinase | AMP + ATP <=> 2 ADP | cytosol | 2.7.4.3 | WP_091451883.1 | -
Adentylate kinase (GTP) | AMP + GTP <=> ADP + GDP | cytosol | 2.7.4.4 | WP_091451883.1 | -
Adenylate cyclase | ATP => CAMP + Diphosphate | cytosol | 4.6.1.1 | WP_091452234.1 or WP_091452983.1 or WP_091458018.1 or WP_091463355.1 or (WP_091452983.1 and WP_091462127.1) | -
3',5'-cyclic-nucleotide phosphodiesterase | CAMP + H2O => AMP + H+ | cytosol | 3.1.4.53 | WP_091457394.1 | -
Ap4A synthetase | 2 ATP + H+ => P1,P4-Bis(5'-adenosyl) tetraphosphate + Diphosphate | cytosol | 2.7.7 | WP_091452798.1 | -
Ap4A hydrolase | P1,P4-Bis(5'-adenosyl) tetraphosphate + H2O => 2 ADP + 2 H+ | cytosol | 3.6.1.41 | WP_091457364.1 | -
ATP amine hydrolysis (spontaneous) | ATP + H+ + H2O => ITP + Ammonium | cytosol | 3.5.4.18 | none (spontaneous) | -
Adentylate kinase (ITP) | AMP + ITP <=> ADP + IDP | cytosol | - | WP_091451883.1 | -
Nucleoside-triphosphatase (ITP) | H2O + ITP => H+ + IDP + Phosphate | cytosol | 3.6.1.5 | WP_091451199.1 | -
Nucleoside triphosphate pyrophosphorylase (itp) | H2O + ITP => H+ + IMP + Diphosphate | cytosol | 3.6.1.8 | WP_091457173.1 | -
5'-nucleotidase (IMP) | H2O + IMP => Inosine + Phosphate | cytosol | 3.1.3.5 | WP_091459582.1 | -
Purine-nucleoside phosphorylase (Inosine) | Inosine + Phosphate <=> Hypoxanthine + Alpha-D-Ribose 1-phosphate | cytosol | 2.4.2.15 | WP_091453324.1 | -
Hypoxanthine dehydrogenase | H2O + Hypoxanthine + Nicotinamide adenine dinucleotide => H+ + Nicotinamide adenine dinucleotide - reduced + Xanthine | cytosol | 1.17.1.4 | WP_091454800.1 | -
Purine-nucleoside phosphorylase (Xanthosine) | Phosphate + Xanthosine <=> Alpha-D-Ribose 1-phosphate + Xanthine | cytosol | 2.4.2.1 | WP_091453324.1 | -
Purine-nucleoside phosphorylase (Adenosine) | Adenosine + Phosphate <=> Adenine + Alpha-D-Ribose 1-phosphate | cytosol | 2.4.2.1 | WP_091453324.1 | -
Adenine phosphoribosyltransferase | Adenine + 5-Phospho-alpha-D-ribose 1-diphosphate => AMP + Diphosphate | cytosol | 2.4.2.8 | WP_091454292.1 or WP_091462779.1 | -
Purine-nucleoside phosphorylase (Deoxyadenosine) | Deoxyadenosine + Phosphate <=> 2-Deoxy-D-ribose 1-phosphate + Adenine | cytosol | 2.4.2.1 | WP_091453324.1 | -
Deoxyuridine phosphorylase | Deoxyuridine + Phosphate <=> 2-Deoxy-D-ribose 1-phosphate + Uracil | cytosol | 2.4.2.4 | WP_091453324.1 | -
Purine-nucleoside phosphorylase (Deoxyguanosine) | Deoxyguanosine + Phosphate <=> 2-Deoxy-D-ribose 1-phosphate + Guanine | cytosol | 2.4.2.4 | WP_091453324.1 | -
Purine-nucleoside phosphorylase (Deoxyinosine) | Deoxyinosine + Phosphate <=> 2-Deoxy-D-ribose 1-phosphate + Hypoxanthine | cytosol | 2.4.2.4 | WP_091453324.1 | -
Thymidine phosphorylase | Phosphate + Thymidine <=> 2-Deoxy-D-ribose 1-phosphate + Thymine | cytosol | 2.4.2.4 | WP_091456894.1 | -
Hypoxanthine phosphoribosyltransferase (Hypoxanthine) | Hypoxanthine + 5-Phospho-alpha-D-ribose 1-diphosphate => IMP + Diphosphate | cytosol | 2.4.2.8 | WP_088981737.1 | -
Guanine deaminase | Guanine + H+ + H2O => Ammonium + Xanthine | cytosol | 3.5.4.3 | WP_091458836.1 | -
Xanthine dehydrogenase | H2O + Nicotinamide adenine dinucleotide + Xanthine => H+ + Nicotinamide adenine dinucleotide - reduced + Urate | cytosol | 1.17.1.4 | WP_091454800.1 or WP_091462593.1 | -
Xanthine phosphoribosyltransferase | 5-Phospho-alpha-D-ribose 1-diphosphate + Xanthine => Diphosphate + Xanthosine 5'-phosphate | cytosol | 2.4.2.8 | - | -
5'-nucleotidase (XMP) | H2O + Xanthosine 5'-phosphate => Phosphate + Xanthosine | cytosol | 3.1.3.5 | WP_091459582.1 | -
Guanine phosphoribosyltransferase | Guanine + 5-Phospho-alpha-D-ribose 1-diphosphate => GMP + Diphosphate | cytosol | 2.4.2.8 | WP_091462779.1 | -
Guanylate kinase (GMP:ATP) | ATP + GMP <=> ADP + GDP | cytosol | 2.7.4.8 | WP_091462738.1 | -
5'-nucleotidase (GMP) | GMP + H2O => Guanosine + Phosphate | cytosol | 3.1.3.5 | WP_091459582.1 | -
Purine-nucleoside phosphorylase (Guanosine) | Guanosine + Phosphate <=> Guanine + Alpha-D-Ribose 1-phosphate | cytosol | 2.4.2.15 | WP_091453324.1 | -
Uracil phosphoribosyltransferase | 5-Phospho-alpha-D-ribose 1-diphosphate + Uracil => Diphosphate + UMP | cytosol | 2.4.2.9 | WP_091456947.1 or WP_091462747.1 | -
5'-nucleotidase (UMP) | H2O + UMP => Phosphate + Uridine | cytosol | 3.1.3.5 | WP_091459582.1 | -
Uridine kinase  ATPUridine | ATP + Uridine => ADP + H+ + UMP | cytosol | 2.7.1.48 | WP_091451331.1 or WP_091459104.1 | -
UMP kinase | ATP + UMP <=> ADP + UDP | cytosol | 2.7.4.4 | WP_091462675.1 or WP_091462733.1 or WP_091463267.1 | -
Uridine kinase (GTP:Uridine) | GTP + Uridine => GDP + H+ + UMP | cytosol | 2.7.1.48 | WP_091451331.1 or WP_091459104.1 | -
Cytosine deaminase | Cytosine + H+ + H2O => Ammonium + Uracil | cytosol | 3.5.4.1 | WP_091458684.1 | -
Cytidylate kinase (CMP) | ATP + CMP <=> ADP + CDP | cytosol | 2.7.4.25 | WP_091462675.1 or WP_091462733.1 | -
Nucleoside-diphosphate kinase (ATP:CDP) | ATP + CDP <=> ADP + CTP | cytosol | 2.7.4.6 | WP_091459449.1 | -
Nucleoside-triphosphatase (CTP) | CTP + H2O => CDP + H+ + Phosphate | cytosol | 3.6.1.5 | WP_091451199.1 | -
Ribonucleoside-diphosphate reductase (CDP) | CDP + Reduced thioredoxin => DCDP + H2O + Oxidized thioredoxin | cytosol | 1.17.4.1 | WP_091454056.1 or WP_091456661.1 or WP_091464334.1 | -
Cytidylate kinase (dCMP) | ATP + DCMP <=> ADP + DCDP | cytosol | 2.7.4.25 | WP_091462675.1 or WP_091462733.1 | -
Nucleoside-diphosphate kinase (ATP:dCDP) | ATP + DCDP <=> ADP + DCTP | cytosol | 2.7.4.6 | WP_091459449.1 | -
DCTP deaminase | DCTP + H+ + H2O => DUTP + Ammonium | cytosol | 3.5.4.13 | WP_091454280.1 | -
DUTP diphosphatase | DUTP + H2O => DUMP + H+ + Diphosphate | cytosol | 3.6.1.23 | WP_091453713.1 or WP_091457173.1 or WP_091463139.1 | -
5'-nucleotidase (dUMP) | DUMP + H2O => Deoxyuridine + Phosphate | cytosol | 3.1.3.89 | WP_091459582.1 | -
Deoxyuridine kinase (ATP:Deoxyuridine) | ATP + Deoxyuridine => ADP + DUMP + H+ | cytosol | 2.7.1.21 | WP_091461681.1 | -
Thymidylate synthase | DUMP + 5,10-Methylenetetrahydrofolate => 7,8-Dihydrofolate + DTMP | cytosol | 2.1.1.45 | WP_091461928.1 or WP_091464374.1 | -
DTMP kinase | ATP + DTMP <=> ADP + DTDP | cytosol | 2.7.4.9 | WP_091458878.1 | -
Nucleoside-diphosphate kinase (ATP:dTDP) | ATP + DTDP <=> ADP + DTTP | cytosol | 2.7.4.6 | WP_091459449.1 | -
Nucleoside triphosphate pyrophosphorylase (dttp) | DTTP + H2O => DTMP + H+ + Diphosphate | cytosol | 3.6.1.19 | WP_091453713.1 or WP_091457173.1 | -
5'-nucleotidase (dTMP) | DTMP + H2O => Phosphate + Thymidine | cytosol | 3.1.3.89 | WP_091459582.1 | -
Thymidine kinase (ATP:thymidine) | ATP + Thymidine => ADP + DTMP + H+ | cytosol | 2.7.1.21 | WP_091461681.1 | -
Nucleoside-diphosphate kinase (ATP:dUDP) | ATP + DUDP <=> ADP + DUTP | cytosol | 2.7.4.6 | WP_091459449.1 | -
Nucleoside triphosphate pyrophosphorylase (dctp) | DCTP + H2O => DCMP + H+ + Diphosphate | cytosol | 3.6.1.65 | WP_091451392.1 or WP_091453713.1 or WP_091457173.1 or WP_091458527.1 | -
5'-nucleotidase (dCMP) | DCMP + H2O => Deoxycytidine + Phosphate | cytosol | 3.1.3.89 | WP_091459582.1 | -
Nucleoside triphosphate pyrophosphorylase (ctp) | CTP + H2O => CMP + H+ + Diphosphate | cytosol | 3.6.1.8 | WP_091451392.1 or WP_091457173.1 or WP_091458527.1 | -
Diguanylate cyclase | 2 GTP => 2 Diphosphate + Cyclic diguanosine monophosphate | cytosol | - | WP_091453057.1 or WP_091454063.1 or WP_091458994.1 or WP_091459106.1 or WP_091459568.1 or WP_091462579.1 or WP_091462856.1 or WP_091463242.1 or WP_091463350.1 | -
GTP diphosphohydrolase | GTP + 2 H2O => GMP + 2 H+ + 2 Phosphate | cytosol | 3.6.1.5 | WP_091462778.1 | -
Linear diguanylate phosphodiesterase | H2O + 5-Phosphoguanylyl(3->5)guanosine => 2 GMP + H+ | cytosol | - | - | -
Nucleoside-diphosphate kinase (ATP:GDP) | ATP + GDP <=> ADP + GTP | cytosol | 2.7.4.6 | WP_091459449.1 | -
Nucleoside-diphosphate kinase (ATP:UDP) | ATP + UDP <=> ADP + UTP | cytosol | 2.7.4.6 | WP_091459449.1 | -
Nucleoside triphosphate pyrophosphorylase (utp) | H2O + UTP => H+ + Diphosphate + UMP | cytosol | 3.6.1.8 | WP_091457173.1 | -
Nicotinate-nucleotide adenylyltransferase | ATP + H+ + Nicotinate D-ribonucleotide <=> Deamino-NAD+ + Diphosphate | cytosol | 2.7.7.18 | WP_091463298.1 | -
5'-nucleotidase (XMP) | H2O + Xanthosine 5'-phosphate => Phosphate + Xanthosine | periplasm | 3.1.3.5 | WP_091453050.1 | -
5'-nucleotidase (IMP) | H2O + IMP => Inosine + Phosphate | periplasm | 3.1.3.5 | WP_091453050.1 | -
5'-nucleotidase (UMP) | H2O + UMP => Phosphate + Uridine | periplasm | 3.1.3.5 | WP_091453050.1 | -
5'-nucleotidase (dCMP) | DCMP + H2O => Deoxycytidine + Phosphate | periplasm | 3.1.3.89 | WP_091453050.1 | -
5'-nucleotidase (CMP) | CMP + H2O => Cytidine + Phosphate | cytosol | 3.1.3.91 | WP_091459582.1 | -
Cytidine deaminase | Cytidine + H+ + H2O => Ammonium + Uridine | cytosol | 3.5.4.5 | WP_091456891.1 | -
ATP:cytidine 5'-phosphotransferase | ATP + Cytidine => ADP + CMP + H+ | cytosol | 2.7.1.48 | WP_091451331.1 or WP_091459104.1 | -
Cytidine kinase (GTP) | Cytidine + GTP => CMP + GDP + H+ | cytosol | 2.7.1.48 | WP_091451331.1 or WP_091459104.1 | -
5'-nucleotidase (dAMP) | DAMP + H2O => Deoxyadenosine + Phosphate | periplasm | 3.1.3.89 | WP_091453050.1 | -
5'-nucleotidase (AMP) | AMP + H2O => Adenosine + Phosphate | cytosol | 3.1.3.5 | WP_091459582.1 | -
Adenosine deaminase | Adenosine + H+ + H2O => Inosine + Ammonium | cytosol | 3.5.4.4 | WP_091456899.1 or WP_091462809.1 | -
Adenosine kinase | Adenosine + ATP => ADP + AMP + H+ | cytosol | 2.7.1.74 | WP_091451883.1 or WP_091459626.1 or WP_091459705.1 | -
5'-nucleotidase (AMP) | AMP + H2O => Adenosine + Phosphate | periplasm | 3.1.3.5 | WP_091453050.1 | -
5'-nucleotidase (dGMP) | DGMP + H2O => Deoxyguanosine + Phosphate | periplasm | 3.1.3.89 | WP_091453050.1 | -
5'-nucleotidase (GMP) | GMP + H2O => Guanosine + Phosphate | periplasm | 3.1.3.5 | WP_091453050.1 | -
Nucleoside-triphosphatase (GTP) | GTP + H2O => GDP + H+ + Phosphate | cytosol | 3.6.5.6 | WP_091451199.1 | -
Nucleoside triphosphate pyrophosphorylase (gtp) | GTP + H2O => GMP + H+ + Diphosphate | cytosol | 3.6.1.8 | WP_091451613.1 or WP_091457173.1 | -
Nucleoside triphosphate pyrophosphorylase (atp) | ATP + H2O => AMP + H+ + Diphosphate | cytosol | 3.6.1.8 | WP_091457173.1 | -
Nucleoside triphosphate tripolyhydrolase | GTP + H2O => Guanosine + Inorganic triphosphate | cytosol | - | WP_091459521.1 | -
Ribonucleoside-diphosphate reductase (ADP) | ADP + Reduced thioredoxin => DADP + H2O + Oxidized thioredoxin | cytosol | 1.17.4.1 | WP_091454056.1 or WP_091456661.1 or WP_091464334.1 | -
Deoxyadenylate kinase | ATP + DAMP <=> ADP + DADP | cytosol | 2.7.4.3 | WP_091451883.1 or WP_091454033.1 | -
Nucleoside-diphosphate kinase (ATP:dADP) | ATP + DADP <=> ADP + DATP | cytosol | 2.7.4.6 | WP_091459449.1 | -
DATP amine hydrolysis (spontaneous) | DATP + H+ + H2O => DITP + Ammonium | cytosol | - | none (spontaneous) | -
Nucleoside triphosphate pyrophosphorylase (ditp) | DITP + H2O => DIMP + H+ + Diphosphate | cytosol | 3.6.1.66 | WP_091457173.1 | -
5'-nucleotidase (dIMP) | DIMP + H2O => Deoxyinosine + Phosphate | cytosol | - | WP_091459582.1 | -
Nucleoside triphosphate pyrophosphorylase (datp) | DATP + H2O => DAMP + H+ + Diphosphate | cytosol | 3.6.1.19 | WP_091457173.1 | -
5'-nucleotidase (dAMP) | DAMP + H2O => Deoxyadenosine + Phosphate | cytosol | 3.1.3.89 | WP_091459582.1 | -
Deoxyadenosine deaminase | Deoxyadenosine + H+ + H2O => Deoxyinosine + Ammonium | cytosol | 3.5.4.4 | WP_091462809.1 | -
Ribonucleoside-diphosphate reductase (GDP) | GDP + Reduced thioredoxin => DGDP + H2O + Oxidized thioredoxin | cytosol | 1.17.4.1 | WP_091454056.1 or WP_091456661.1 or WP_091464334.1 | -
Deoxyguanylate kinase (dGMP:ATP) | ATP + DGMP <=> ADP + DGDP | cytosol | 2.7.4.8 | WP_091462738.1 | -
Nucleoside-diphosphate kinase (ATP:dGDP) | ATP + DGDP <=> ADP + DGTP | cytosol | 2.7.4.6 | WP_091459449.1 | -
Nucleoside triphosphate pyrophosphorylase (dgtp) | DGTP + H2O => DGMP + H+ + Diphosphate | cytosol | 3.6.1.19 | WP_091451613.1 or WP_091457173.1 | -
5'-nucleotidase (dGMP) | DGMP + H2O => Deoxyguanosine + Phosphate | cytosol | 3.1.3.89 | WP_091459582.1 | -
Nucleoside triphosphate tripolyhydrolase | DGTP + H2O => Deoxyguanosine + Inorganic triphosphate | cytosol | 3.1.5.1 | WP_091459521.1 | -
Ribonucleoside-diphosphate reductase (UDP) | Reduced thioredoxin + UDP => DUDP + H2O + Oxidized thioredoxin | cytosol | 1.17.4.1 | WP_091454056.1 or WP_091456661.1 or WP_091464334.1 | -

Subsystem: Nucleotide Salvage Pathway